Tetrahydrofolate biosynthesis in Nocardioides albertanoniae

Class: Cofactor biosynthesis. Proteins placed by automatic annotation (unreviewed entries).

Sub-pathway: 2-amino-4-hydroxy-6-hydroxymethyl-7,8-dihydropteridine diphosphate from 7,8-dihydroneopterin triphosphate
Step 3 of 4: dihydroneopterin aldolase (EC 4.1.2.25). Genes: FB381_0450 (A0A543A1X7)
  7,8-dihydroneopterin = 6-hydroxymethyl-7,8-dihydropterin + glycolaldehyde [RHEA:10540]
Step 4 of 4: 2-amino-4-hydroxy-6-hydroxymethyldihydropteridine diphosphokinase (EC 2.7.6.3). Genes: FB381_0451 (A0A543A1Y4)
  6-hydroxymethyl-7,8-dihydropterin + ATP = (7,8-dihydropterin-6-yl)methyl diphosphate + AMP + H(+) [RHEA:11412]

Sub-pathway: 5,6,7,8-tetrahydrofolate from 7,8-dihydrofolate
Step 1 of 1: dihydrofolate reductase (EC 1.5.1.3). Genes: FB381_1937 (A0A543A650)
  (6S)-5,6,7,8-tetrahydrofolate + NADP(+) = 7,8-dihydrofolate + NADPH + H(+) [RHEA:15009]

Not placed at a step:
Other members. Genes: FB381_2948 (A0A543A8X5)
